EMBL GEMs Pseudomonas guangdongensis CCTCC 2012022: Folate biosynthesis
Organism: Pseudomonas guangdongensis CCTCC 2012022
3 reactions and 2 genes.
The model file names no subsystems; reactions are grouped by the subsystem or pathway that their identifiers have in BiGG, VMH, KEGG or MetaCyc, so a group may be only a fragment of its pathway.

1. Dihydroneopterin aldolase (DHNPA_1)
   Dihydroneopterin -> Glycolaldehyde + 2 Amino 4 hydroxy 6 hydroxymethyl 7 8 dihydropteridine  (cytosol)

2. Dihydropteroate synthase (DHPS)
   4-Aminobenzoate + 2 Amino 4 hydroxy 6 hydroxymethyl 7 8 dihydropteridine -> Dihydropteroate + H2O  (cytosol)
   Genes: WP_090213239.1

3. PABB, EC 2.6.1.85
   Chorismate + Ammonium -> 4-amino-4-deoxychorismate + H2O  (cytosol)
   Genes: WP_090215975.1

Genes: WP_090213239.1, WP_090215975.1